Pathway: Folate biosynthesis - Campylobacter insulaenigrae
KEGG pathway cis00790
Organism: Campylobacter insulaenigrae (Prokaryotes > Bacteria > Campylobacterota > Campylobacter)
The steps and any description are KEGG's general ones. This genome's genes are matched to them by orthology.
Class: Metabolism > Metabolism of cofactors and vitamins

## PreQ1 biosynthesis, GTP => 7-Aminomethyl-7-deazaguanine (module M00988, complete in this genome)
(1) GTP => Formamidopyrimidine nucleoside triphosphate. GTP + H2O <=> Formamidopyrimidine nucleoside triphosphate (R00428, EC 3.5.4.16). Catalysed by GTP cyclohydrolase IA: folE (CINS_1424); GTP cyclohydrolase I: CINS_0965.
(2) Formamidopyrimidine nucleoside triphosphate => 2,5-Diaminopyrimidine nucleoside triphosphate. Formamidopyrimidine nucleoside triphosphate + H2O <=> 2,5-Diaminopyrimidine nucleoside triphosphate + Formate (R05046, EC 3.5.4.16). Catalysed by GTP cyclohydrolase IA: folE; GTP cyclohydrolase I: CINS_0965.
(3) 2,5-Diaminopyrimidine nucleoside triphosphate <=> 2,5-Diamino-6-(5'-triphosphoryl-3',4'-trihydroxy-2'-oxopentyl)-amino-4-oxopyrimidine (R05048, EC 3.5.4.16). Catalysed by GTP cyclohydrolase IA: folE; GTP cyclohydrolase I: CINS_0965.
(4) 2,5-Diamino-6-(5'-triphosphoryl-3',4'-trihydroxy-2'-oxopentyl)-amino-4-oxopyrimidine => 7,8-Dihydroneopterin 3'-triphosphate. 7,8-Dihydroneopterin 3'-triphosphate + H2O <=> 2,5-Diamino-6-(5'-triphosphoryl-3',4'-trihydroxy-2'-oxopentyl)-amino-4-oxopyrimidine (R04639, EC 3.5.4.16). Catalysed by GTP cyclohydrolase IA: folE; GTP cyclohydrolase I: CINS_0965.
(5) 7,8-Dihydroneopterin 3'-triphosphate => 6-Carboxy-5,6,7,8-tetrahydropterin. 7,8-Dihydroneopterin 3'-triphosphate + H2O <=> 6-Carboxy-5,6,7,8-tetrahydropterin + Acetaldehyde + Triphosphate (R09959, EC 4.1.2.50). Catalysed by 6-pyruvoyltetrahydropterin/6-carboxytetrahydropterin synthase: queD (CINS_1368).
(6) 6-Carboxy-5,6,7,8-tetrahydropterin => 7-Carboxy-7-carbaguanine. 6-Carboxy-5,6,7,8-tetrahydropterin <=> 7-Carboxy-7-carbaguanine + Ammonia (R10002, EC 4.3.99.3). Catalysed by 7-carboxy-7-deazaguanine synthase: queE (CINS_1369).
(7) 7-Carboxy-7-carbaguanine => 7-Cyano-7-carbaguanine. 2 ATP + Ammonia + 7-Carboxy-7-carbaguanine <=> 2 AMP + 2 Diphosphate + 7-Cyano-7-carbaguanine (R09978, EC 6.3.4.20). Catalysed by 7-cyano-7-deazaguanine synthase: queC (CINS_0707).
(8) 7-Cyano-7-carbaguanine => 7-Aminomethyl-7-carbaguanine. 7-Aminomethyl-7-carbaguanine + 2 NADP+ <=> 7-Cyano-7-carbaguanine + 2 NADPH + 2 H+ (R07605, EC 1.7.1.13). Catalysed by 7-cyano-7-deazaguanine reductase: queF (CINS_0008).

## Tetrahydrofolate biosynthesis, GTP => THF (module M00126, partly present)
(1) GTP => Formamidopyrimidine nucleoside triphosphate. Reaction R00428 (folE, CINS_0965), as in step 1 of module M00988.
(2) Formamidopyrimidine nucleoside triphosphate => 2,5-Diaminopyrimidine nucleoside triphosphate. Reaction R05046 (folE, CINS_0965), as in step 2 of module M00988.
(3) 2,5-Diaminopyrimidine nucleoside triphosphate => 2,5-Diamino-6-(5'-triphosphoryl-3',4'-trihydroxy-2'-oxopentyl)-amino-4-oxopyrimidine. Reaction R05048 (folE, CINS_0965), as in step 3 of module M00988.
(4) 2,5-Diamino-6-(5'-triphosphoryl-3',4'-trihydroxy-2'-oxopentyl)-amino-4-oxopyrimidine => 7,8-Dihydroneopterin 3'-triphosphate. Reaction R04639 (folE, CINS_0965), as in step 4 of module M00988.
(5) 7,8-Dihydroneopterin 3'-triphosphate => Dihydroneopterin phosphate. Reaction R04638. No gene is listed for this step.
(6) Dihydroneopterin phosphate => 7,8-Dihydroneopterin. Reaction R04621. No gene is listed for this step.
(7) 7,8-Dihydroneopterin => 6-(Hydroxymethyl)-7,8-dihydropterin. 7,8-Dihydroneopterin <=> Glycolaldehyde + 6-(Hydroxymethyl)-7,8-dihydropterin (R03504, EC 4.1.2.25). Catalysed by 7,8-dihydroneopterin aldolase/epimerase/oxygenase: folB (CINS_0164).
(8) 6-(Hydroxymethyl)-7,8-dihydropterin => 6-Hydroxymethyl-7,8-dihydropterin diphosphate. ATP + 6-(Hydroxymethyl)-7,8-dihydropterin <=> AMP + 6-Hydroxymethyl-7,8-dihydropterin diphosphate (R03503, EC 2.7.6.3). Catalysed by 2-amino-4-hydroxy-6-hydroxymethyldihydropteridine diphosphokinase: folK (CINS_0223).
(9) From the product of step 7: 6-(Hydroxymethyl)-7,8-dihydropterin => Dihydropteroate. 6-(Hydroxymethyl)-7,8-dihydropterin + 4-Aminobenzoate <=> Dihydropteroate + H2O (R03066, EC 2.5.1.15). Catalysed by dihydropteroate synthase: folP (CINS_0652).
(10) From the product of step 8: 6-Hydroxymethyl-7,8-dihydropterin diphosphate => Dihydropteroate. 6-Hydroxymethyl-7,8-dihydropterin diphosphate + 4-Aminobenzoate <=> Diphosphate + Dihydropteroate (R03067, EC 2.5.1.15). Catalysed by dihydropteroate synthase: folP.
(11) Dihydropteroate => Dihydrofolate. ATP + Dihydropteroate + L-Glutamate <=> ADP + Orthophosphate + Dihydrofolate (R02237, EC 6.3.2.12, 6.3.2.17). Catalysed by dihydrofolate synthase / folylpolyglutamate synthase: folC (CINS_1006).
(12) Dihydrofolate <=> Tetrahydrofolate. Reaction R00936 or R00939. No gene is listed for this step.

## Further reactions
* GTP => 2,5-Diamino-6-(5-phospho-D-ribosylamino)pyrimidin-4(3H)-one. GTP + 4 H2O <=> Formate + 2,5-Diamino-6-(5-phospho-D-ribosylamino)pyrimidin-4(3H)-one + 2 Orthophosphate (R00425, EC 3.5.4.25). Catalysed by GTP cyclohydrolase II: ribA (CINS_1088); 3,4-dihydroxy 2-butanone 4-phosphate synthase / GTP cyclohydrolase II: ribAB (CINS_0525).
* 7,8-Dihydroneopterin 3'-triphosphate => 6-Pyruvoyltetrahydropterin. 7,8-Dihydroneopterin 3'-triphosphate <=> 6-Pyruvoyltetrahydropterin + Triphosphate (R04286, EC 4.2.3.12). Catalysed by 6-pyruvoyltetrahydropterin/6-carboxytetrahydropterin synthase: queD.
* GTP => (8S)-3',8-Cyclo-7,8-dihydroguanosine 5'-triphosphate. GTP + S-Adenosyl-L-methionine + Reduced acceptor <=> (8S)-3',8-Cyclo-7,8-dihydroguanosine 5'-triphosphate + 5'-Deoxyadenosine + L-Methionine + Acceptor (R09394, EC 4.1.99.22). Catalysed by GTP 3',8-cyclase: moaA (CINS_1370).
* (8S)-3',8-Cyclo-7,8-dihydroguanosine 5'-triphosphate => Precursor Z. (8S)-3',8-Cyclo-7,8-dihydroguanosine 5'-triphosphate + H2O <=> Precursor Z + Diphosphate (R11372, EC 4.6.1.17). Catalysed by cyclic pyranopterin monophosphate synthase: moaC (CINS_0133).
* 7,8-Dihydroneopterin => 7,8-Dihydroxanthopterin. 7,8-Dihydroneopterin + Oxygen <=> 7,8-Dihydroxanthopterin + Formate + Glycolaldehyde (R11037, EC 1.13.11.81). Catalysed by 7,8-dihydroneopterin aldolase/epimerase/oxygenase: folB.
* 7,8-Dihydroneopterin <=> 7,8-Dihydromonapterin (R11073, EC 5.1.99.8). Catalysed by 7,8-dihydroneopterin aldolase/epimerase/oxygenase: folB.
* Tetrahydrofolate <=> THF-L-glutamate. ATP + Tetrahydrofolate + L-Glutamate <=> ADP + Orthophosphate + THF-L-glutamate (R00942, EC 6.3.2.17). Catalysed by dihydrofolate synthase / folylpolyglutamate synthase: folC.
* Chorismate => 4-Amino-4-deoxychorismate. Chorismate + L-Glutamine <=> 4-Amino-4-deoxychorismate + L-Glutamate (R01716, EC 2.6.1.85). Catalysed by para-aminobenzoate synthetase component II: pabA (CINS_0951); para-aminobenzoate synthetase / 4-amino-4-deoxychorismate lyase: pabBC (CINS_0950).
* 4-Amino-4-deoxychorismate => 4-Aminobenzoate. 4-Amino-4-deoxychorismate <=> 4-Aminobenzoate + Pyruvate (R05553, EC 4.1.3.38). Catalysed by para-aminobenzoate synthetase / 4-amino-4-deoxychorismate lyase: pabBC.
* THF-polyglutamate <=> THF-polyglutamate. ATP + THF-polyglutamate(n) + L-Glutamate <=> ADP + Orthophosphate + THF-polyglutamate(n+1) (R04241, EC 6.3.2.17). Catalysed by dihydrofolate synthase / folylpolyglutamate synthase: folC.

## Modules complete in this genome
* Molybdenum cofactor biosynthesis, GTP => molybdenum cofactor (M00880)
* PreQ1 biosynthesis, GTP => 7-Aminomethyl-7-deazaguanine (M00988)
